Folate Metabolism in Celeribacter ethanolicus NH195
Subsystem of EMBL GEMs Celeribacter ethanolicus NH195, a genome-scale metabolic model of Celeribacter ethanolicus NH195. It holds 11 reactions and 10 genes.
The model file names no subsystems; reactions are grouped by the subsystem or pathway that their identifiers have in BiGG, VMH, KEGG or MetaCyc, so a group may be only a fragment of its pathway.

- Glycolaldehyde + H2O + NAD+ → Glycolate + 2 H+ + NADH in the cytosol. Glycolaldehyde dehydrogenase (EC 1.2.1.21), encoded by WP_066701915.1.
- ATP + 2 Amino 4 hydroxy 6 hydroxymethyl 7 8 dihydropteridine → AMP + H+ + 2 Amino 4 hydroxy 6 hydroxymethyl 7 8 dihydropteridine diphosphate in the cytosol. 2-amino-4-hydroxy-6-hydroxymethyldihydropteridine diphosphokinase, no gene assigned.
- 4-Aminobenzoate + 2 Amino 4 hydroxy 6 hydroxymethyl 7 8 dihydropteridine diphosphate → Dihydropteroate + Diphosphate in the cytosol. Dihydropteroate synthase (EC 2.5.1.15), encoded by WP_066704228.1.
- 5,10-Methylenetetrahydrofolate + NADP+ ⇌ 5,10-Methenyltetrahydrofolate + NADPH in the cytosol. Methylenetetrahydrofolate dehydrogenase (NADP) (EC 1.5.1.5), encoded by WP_066703648.1 or WP_066705934.1 or WP_066706024.1.
- H2O + 5,10-Methenyltetrahydrofolate ⇌ 10-Formyltetrahydrofolate + H+ in the cytosol. Methenyltetrahydrofolate cyclohydrolase (EC 3.5.4.9), encoded by WP_066703648.1 or WP_066705934.1 or WP_066706024.1.
- 10-Formyltetrahydrofolate + H2O → Formate + H+ + 5,6,7,8-Tetrahydrofolate in the cytosol. Formyltetrahydrofolate deformylase (EC 3.5.1.10), encoded by WP_066703651.1 or WP_066704307.1.
- H2O + 5,10-Methenyltetrahydrofolate → 5-Formyltetrahydrofolate + H+ in the cytosol. Tetrahydrofolate aminomethyltransferase (EC 2.1.2.10), encoded by WP_066703683.1.
- 5-Formyltetrahydrofolate + ATP → ADP + 5,10-Methenyltetrahydrofolate + Phosphate in the cytosol. 5 formethyltetrahydrofolate cyclo ligase (EC 6.3.3.2), encoded by WP_081423856.1.
- 5-Formyltetrahydrofolate + L-Glutamate + H+ → 5,6,7,8-Tetrahydrofolate + N-Formyl-L-glutamate in the cytosol. 5-Formyltetrahydrofolate (EC 2.1.2.5), no gene assigned.
- 2 H+ + 5,10-Methylenetetrahydrofolate + NADH → 5-Methyltetrahydrofolate + NAD+ in the cytosol. 5,10-methylenetetrahydrofolate reductase (NADH) (EC 1.5.1.20), encoded by WP_066706871.1.
- H+ + 5,10-Methylenetetrahydrofolate + NADH → 5-Methyltetrahydrofolate + NAD+ in the cytosol. 5,10-methylenetetrahydrofolate reductase (NADH) (EC 1.5.1.20), encoded by WP_066706871.1.